Organism: Nocardia stercoris. Proteins placed by automatic annotation (unreviewed entries).

Sub-pathway: glycine from L-serine
Step 1 of 1: glycine hydroxymethyltransferase (EC 2.1.2.1). Genes: glyA (EBN03_00890, A0A3M2LDV7)
  (6R)-5,10-methylene-5,6,7,8-tetrahydrofolate + glycine + H2O = (6S)-5,6,7,8-tetrahydrofolate + L-serine [RHEA:15481]

Pathway: glycine biosynthesis (amino-acid biosynthesis) in Nocardia stercoris.
